Cationic antimicrobial peptide (CAMP) resistance - Hydrogenovibrio crunogenus
KEGG pathway tcx01503
Organism: Hydrogenovibrio crunogenus (Prokaryotes > Bacteria > other Gammaproteobacteria > Hydrogenovibrio)
Projected from a reference pathway through KEGG orthologs, so not all of it need apply to this organism.
Only part of this genome's gene assignments is listed here.
Class: Human Diseases > Drug resistance: antimicrobial

[Interactions and regulation (reference wiring, genes placed by orthology)]
  Tcr_2000 [acrB] binds Tcr_1304 [tolC]/Tcr_1777 [tolC].
  Tcr_1274 [lpxA] activates KDO2-lipid A.

[Genes]
  Tcr_1274: acyl-[acyl-carrier-protein]--UDP-N-acetylglucosamine O-acyltransferase [K00677; EC 2.3.1.129]
  Tcr_1083: N-acetylmuramoyl-L-alanine amidase [K01448; EC 3.5.1.28]
  Tcr_0050: DSBA oxidoreductase [K03673; EC 1.8.4.15]
  Tcr_0731: serine protease [K04771; EC 3.4.21.107]
  Tcr_1304: Type I secretion outer membrane protein, TolC [K12340]
  Tcr_1777: RND outer membrane protein [K12340]
  Tcr_2000: Resistance-Nodulation-Cell Division (RND) superfamily cation efflux transporter [K18138]
